A KEGG organism pathway
Organism: Methylocapsa polymorpha (Prokaryotes > Bacteria > Alphaproteobacteria > Methylocapsa)
Genes are placed on KEGG's reference pathway by orthology. The organism may not use every step.

## Interactions and regulation (reference wiring, genes placed by orthology)
  Key: -> activation, -| inhibition, => induced expression, =| repressed expression, --- binding, -+- dissociation, ..> indirect effect, -/- lost interaction, ... state change.
  RZS28_00530 [ptsH] -> RZS28_00525 [manXa] (phosphorylation)
  RZS28_00525 [manXa] is linked to D-Mannose 6-phosphate (relation type not given)
  D-Mannose is linked to RZS28_00525 [manXa] (relation type not given)
  Nitrogen is linked to ptsN/RZS28_12230 [ptsN] (relation type not given)

## Genes
  RZS28_00530: HPr family phosphocarrier protein [K02784]
  RZS28_00525: PTS sugar transporter subunit IIA [K02793; EC 2.7.1.191]
  ptsP (RZS28_11670): (GenBank) phosphoenolpyruvate--protein phosphotransferase [K08484; EC 2.7.3.9]
  RZS28_12230: PTS sugar transporter subunit IIA [K02806; EC 2.7.1.-]
  ptsN (RZS28_15600): (GenBank) PTS IIA-like nitrogen regulatory protein PtsN [K02806; EC 2.7.1.-]

Name of this pathway: Phosphotransferase system (PTS) - Methylocapsa polymorpha
KEGG pathway mpol02060
Class: Environmental Information Processing > Membrane transport
